Mureine biosynthesis in Parvularcula bermudensis HTCC2503

Genome GCF_000152825.2 (Alphaproteobacteria); 10 of 11 orthologous groups present.

- MurA, UDP-N-acetylglucosamine enolpyruvyl transferase (COG0766; EC 2.5.1.7): PB2503_RS01545 (WP_013299455.1, 421 aa)
  phosphoenolpyruvate + UDP-N-acetyl-alpha-D-glucosamine = UDP-N-acetyl-3-O-(1-carboxyvinyl)-alpha-D-glucosamine + phosphate
- MurB, UDP-N-acetylmuramate dehydrogenase (COG0812; 1.3.1.98): PB2503_RS09185 (WP_013300973.1, 296 aa)
  UDP-N-acetyl-alpha-D-muramate + NADP(+) = UDP-N-acetyl-3-O-(1-carboxyvinyl)-alpha-D-glucosamine + NADPH + H(+)
- MurC, UDP-N-acetylmuramate-alanine ligase (COG0773; EC 6.3.2.8): PB2503_RS09125 (WP_013300961.1, 480 aa), PB2503_RS09180 (WP_013300972.1, 473 aa)
  UDP-N-acetyl-alpha-D-muramate + L-alanine + ATP = UDP-N-acetyl-alpha-D-muramoyl-L-alanine + ADP + phosphate + H(+)
- MurD, UDP-N-acetylmuramoylalanine-D-glutamate ligase (COG0771; EC 6.3.2.9): PB2503_RS09165 (WP_013300969.1, 450 aa), PB2503_RS09820 (WP_013301103.1, 436 aa)
  UDP-N-acetyl-alpha-D-muramoyl-L-alanine + D-glutamate + ATP = UDP-N-acetyl-alpha-D-muramoyl-L-alanyl-D-glutamate + ADP + phosphate + H(+)
- MurE, UDP-N-acetylmuramyl tripeptide synthase (COG0769; EC 6.3.2.13): PB2503_RS09150 (WP_013300966.1, 480 aa)
  UDP-N-acetyl-alpha-D-muramoyl-L-alanyl-D-glutamate + meso-2,6-diaminopimelate + ATP = UDP-N-acetyl-alpha-D-muramoyl-L-alanyl-gamma-D-glutamyl-meso-2,6-diaminopimelate + ADP + phosphate + H(+)
- MurF, UDP-N-acetylmuramyl pentapeptide synthase (COG0770; EC 6.3.2.10): PB2503_RS09155 (WP_013300967.1, 478 aa)
  UDP-N-acetyl-alpha-D-muramoyl-L-alanyl-gamma-D-glutamyl-L-lysine + D-alanyl-D-alanine + ATP = UDP-N-acetyl-alpha-D-muramoyl-L-alanyl-gamma-D-glutamyl-L-lysyl-D-alanyl-D-alanine + ADP + phosphate + H(+)
- Rfe, UDP-N-acetylmuramyl pentapeptide phosphotransferase/UDP-N-acetylglucosamine-1-phosphate transferase (COG0472; EC 2.7.8.13): PB2503_RS09160 (WP_013300968.1, 368 aa)
  UDP-N-acetyl-alpha-D-muramoyl-L-alanyl-gamma-D-glutamyl-L-lysyl-D-alanyl-D-alanine + di-trans,octa-cis-undecaprenyl phosphate = Mur2Ac(oyl-L-Ala-gamma-D-Glu-L-Lys-D-Ala-D-Ala)-di-trans,octa-cis-undecaprenyl diphosphate + UMP
- MurG, UDP-N-acetylglucosamine:LPS N-acetylglucosamine transferase (COG0707; EC 2.4.1.227): PB2503_RS09175 (WP_013300971.1, 363 aa)
  Mur2Ac(oyl-L-Ala-gamma-D-Glu-L-Lys-D-Ala-D-Ala)-di-trans,octa-cis-undecaprenyl diphosphate + UDP-N-acetyl-alpha-D-glucosamine = beta-D-GlcNAc-(1->4)-Mur2Ac(oyl-L-Ala-gamma-D-Glu-L-Lys-D-Ala-D-Ala)-di-trans,octa-cis-undecaprenyl diphosphate + UDP + H(+)
- DdlA, D-alanine-D-alanine ligase (COG1181; EC 6.3.2.4): PB2503_RS09190 (WP_013300974.1, 311 aa)
  2 D-alanine + ATP = D-alanyl-D-alanine + ADP + phosphate + H(+)
- Alr, Alanine racemase (COG0787; EC 5.1.1.1): PB2503_RS00340 (WP_013299222.1, 382 aa)
  L-alanine = D-alanine
Not found in this genome: MurI (COG0796)
